Organism: Lotus japonicus
Source: MapMan bin assignment (PLAZA 5.0)

Genes assigned to this bin (3):
- Lj3g0020858
- Lj6g0005424
- Lj4g0003245

MapMan bin: Chromatin organisation > histone chaperone activities > histone chaperone (NAP)
Identifier: 12.2.6
Parent bin: Chromatin organisation > histone chaperone activities
